478652 targets
Arabidopsis lyrata, PlantRegMap

Method: promoter motif matches that lie in conserved elements or pass the FunTFBS conservation filter

Targets with a functional binding site (FunTFBS) (64):
312807, 317013, 317768, 320982, 321255, 323006, 324881, 333029, 354934, 358814, 470695, 472998, 474096, 474447, 475347, 477180, 477320, 477335, 477718, 477863, 477864, 478284, 478288, 479250, 481407,
482413, 482524, 482593, 482740, 486314, 486650, 488737, 490488, 491985, 494955, 495209, 496078, 890389, 890856, 893776, 898070, 901622, 905007, 908529, 912037, 912129, 912622, 912993, 913430, 920029,
922256, 925075, 927433, 927565, 927966, 929135, 929155, 932711, 934084, 942533, 943255, 946435, 948398, 950690

Targets with a motif in a conserved element (336):
478170, 482613, 486924, 315955, 890460, 478824, 482499, 316118, 486783, 494163, 951414, 475309, 471608, 471012, 492320, 928006, 492319, 950366, 920027, 471301, 492250, 487906, 475162, 488753, 496595,
482047, 472139, 923232, 492923, 472271, 950365, 491406, 494918, 490336, 946753, 324943, 496882, 931631, 939472, 479436, 312091, 896277, 490875, 314605, 920442, 470349, 322461, 478826, 496602, 492124,
313123, 481921, 489043, 890182, 945292, 486516, 323881, 945243, 905653, 316211, 345758, 481646, 471300, 481074, 487710, 922321, 490436, 486874, 488011, 485296, 495341, 491556, 887599, 470515, 485072,
481901, 474778, 926901, 487708, 924903, 922801, 482930, 890516, 471265, 929771, 926115, 950295, 324076, 314862, 915225, 948392, 925035, 345820, 490278, 491858, 939543, 887953, 350377, 492927, 476705,
471042, 951429, 489189, 940755, 933488, 317692, 941995, 904201, 352729, 477816, 937908, 493124, 919870, 918952, 948708, 492755, 945603, 918162, 950989, 934824, 333551, 900167, 478455, 934426, 482717,
474787, 932182, 317478, 481536, 946470, 943626, 917411, 481718, 888976, 890784, 479131, 893017, 496172, 493294, 475001, 950645, 487907, 892011, 927173, 472129, 492911, 935782, 317804, 488848, 948474,
472395, 888739, 332990, 486239, 949110, 919679, 934564, 485395, 931769, 940676, 913263, 926914, 474138, 910885, 898991, 487696, 335478, 929770, 901241, 911684, 477918, 927824, 492346, 946560, 336125,
483344, 934466, 484328, 478622, 920489, 944176, 940654, 347555, 926394, 896308, 473473, 480516, 480236, 920943, 470516, 892520, 478032, 471352, 479960, 485999, 939904, 939348, 893389, 483602, 312525,
470124, 327309, 921010, 327335, 339448, 475102, 924018, 486972, 948026, 941893, 488871, 926900, 944429, 497166, 318005, 331885, 928461, 475101, 494724, 483510, 950590, 496355, 947892, 914702, 942384,
944436, 314229, 471075, 949887, 920609, 497264, 487711, 894082, 931590, 473254, 327675, 925348, 479130, 480507, 943669, 487244, 918244, 326902, 933824, 930987, 356389, 496171, 951390, 323986, 910029,
929216, 939686, 937435, 481564, 483708, 492888, 489648, 332664, 490249, 471781, 491382, 489606, 478246, 313543, 948260, 926114, 487592, 943763, 943267, 326991, 481108, 910368, 935024, 496790, 951374,
934258, 951424, 935147, 486026, 931589, 919235, 482896, 485145, 478588, 488152, 934369, 481073, 488220, 329616, 489982, 916495, 939179, 343234, 323774, 933625, 926998, 897839, 315017, 479857, 478706,
947883, 355453, 916552, 473098, 944731, 483824, 934368, 482283, 470889, 318548, 492916, 312968, 488567, 929672, 488472, 919175, 485239, 324780, 356828, 952276, 920730, 359413, 350872, 485060, 476682,
935133, 325175, 940295, 906915, 478262, 939531, 943606, 933658, 921939, 472064, 926567
